# Homologous recombination - Tessaracoccus aquimaris
KEGG pathway tes03440
Organism: Tessaracoccus aquimaris (Prokaryotes > Bacteria > Actinomycetota > Tessaracoccus)
The steps and any description are KEGG's general ones. This genome's genes are matched to them by orthology.
Class: Genetic Information Processing > Replication and repair

Genes:
  BW730_02030: single-stranded DNA-binding protein [K03111]
  BW730_05835: single-stranded DNA-binding protein [K03111]
  BW730_15445: single-stranded DNA-binding protein [K03111]
  BW730_14590: DNA replication/repair protein RecF [K03629]
  BW730_04555: DNA repair protein RecO [K03584]
  BW730_17585: recombination protein RecR [K06187]
  BW730_03455: recombinase RecA [K03553]
  BW730_07745: DNA polymerase I [K02335; EC 2.7.7.7]
  BW730_06225: crossover junction endodeoxyribonuclease RuvC [K01159; EC 3.1.21.10]
  BW730_02530: ATP-dependent DNA helicase RecG [K03655; EC 5.6.2.4]
  BW730_07080: hypothetical protein [K03582; EC 3.1.11.5]
  BW730_06290: DNA polymerase III subunit alpha [K02337; EC 2.7.7.7]
  BW730_14580: DNA polymerase III subunit beta [K02338; EC 2.7.7.7]
  BW730_17575: DNA polymerase III subunit gamma/tau [K02343; EC 2.7.7.7]
  BW730_04305: DNA polymerase III subunit delta [K02340; EC 2.7.7.7]
  BW730_17810: DNA polymerase III subunit delta' [K02341; EC 2.7.7.7]
  BW730_08115: endonuclease [K02342; EC 2.7.7.7]
  BW730_09020: hypothetical protein [K02342; EC 2.7.7.7]
  BW730_05975: hypothetical protein [K04066; EC 5.6.2.4]
